Myo-inositol degradation into acetyl-CoA in Neobacillus bataviensis LMG 21833

Class: Polyol metabolism. Proteins placed by automatic annotation (unreviewed entries).

Sub-pathway: acetyl-CoA from myo-inositol
Step 7 of 7: methylmalonate-semialdehyde dehydrogenase (CoA acylating) (EC 1.2.1.27). Genes: iolA (BABA_12445, K6D4Y1)
  2-methyl-3-oxopropanoate + NAD(+) + CoA + H2O = propanoyl-CoA + hydrogencarbonate + NADH + H(+) [RHEA:20804]
  3-oxopropanoate + NAD(+) + CoA + H2O = hydrogencarbonate + acetyl-CoA + NADH + H(+) [RHEA:76615]
